Aminoacyl-tRNA biosynthesis - Nocardioides faecalis
KEGG pathway nfc00970
Organism: Nocardioides faecalis (Prokaryotes > Bacteria > Actinomycetota > Nocardioides)
Projected from a reference pathway through KEGG orthologs, so not all of it need apply to this organism.
Class: Genetic Information Processing > Translation

[Reactions]
* L-Tyrosine => L-Tyrosyl-tRNA(Tyr). ATP + L-Tyrosine + tRNA(Tyr) <=> AMP + Diphosphate + L-Tyrosyl-tRNA(Tyr) (R02918, EC 6.1.1.1). Catalysed by tyrosyl-tRNA synthetase: KG111_06130.
* L-Alanine => L-Alanyl-tRNA. ATP + L-Alanine + tRNA(Ala) <=> AMP + Diphosphate + L-Alanyl-tRNA (R03038, EC 6.1.1.7). Catalysed by alanyl-tRNA synthetase: alaS (KG111_08045).
* L-Arginine => L-Arginyl-tRNA(Arg). ATP + L-Arginine + tRNA(Arg) <=> AMP + Diphosphate + L-Arginyl-tRNA(Arg) (R03646, EC 6.1.1.19). Catalysed by arginyl-tRNA synthetase: KG111_11595.
* L-Asparaginyl-tRNA(Asn) => L-Aspartyl-tRNA(Asn). L-Asparaginyl-tRNA(Asn) + L-Glutamate + Orthophosphate + ADP <=> L-Aspartyl-tRNA(Asn) + L-Glutamine + ATP + H2O (R04212, EC 6.3.5.6). Catalysed by aspartyl-tRNA(Asn)/glutamyl-tRNA(Gln) amidotransferase subunit A: gatA (KG111_04450); aspartyl-tRNA(Asn)/glutamyl-tRNA(Gln) amidotransferase subunit B: gatB (KG111_04455); aspartyl-tRNA(Asn)/glutamyl-tRNA(Gln) amidotransferase subunit C: gatC (KG111_04445).
* L-Cysteine => L-Cysteinyl-tRNA(Cys). ATP + L-Cysteine + tRNA(Cys) <=> AMP + Diphosphate + L-Cysteinyl-tRNA(Cys) (R03650, EC 6.1.1.16). Catalysed by cysteinyl-tRNA synthetase: cysS (KG111_15235).
* Glutaminyl-tRNA => L-Glutamyl-tRNA(Gln). Glutaminyl-tRNA + L-Glutamate + Orthophosphate + ADP <=> L-Glutamyl-tRNA(Gln) + L-Glutamine + ATP + H2O (R03905, EC 6.3.5.7). Catalysed by aspartyl-tRNA(Asn)/glutamyl-tRNA(Gln) amidotransferase subunit A: gatA; aspartyl-tRNA(Asn)/glutamyl-tRNA(Gln) amidotransferase subunit B: gatB; aspartyl-tRNA(Asn)/glutamyl-tRNA(Gln) amidotransferase subunit C: gatC.
* Glycine => Glycyl-tRNA(Gly). ATP + Glycine + tRNA(Gly) <=> AMP + Diphosphate + Glycyl-tRNA(Gly) (R03654, EC 6.1.1.14). Catalysed by glycyl-tRNA synthetase: KG111_06025.
* L-Histidine => L-Histidyl-tRNA(His). ATP + L-Histidine + tRNA(His) <=> AMP + Diphosphate + L-Histidyl-tRNA(His) (R03655, EC 6.1.1.21). Catalysed by histidyl-tRNA synthetase: hisS (KG111_07995).
* L-Isoleucine => L-Isoleucyl-tRNA(Ile). ATP + L-Isoleucine + tRNA(Ile) <=> AMP + Diphosphate + L-Isoleucyl-tRNA(Ile) (R03656, EC 6.1.1.5). Catalysed by isoleucyl-tRNA synthetase: KG111_12575.
* L-Leucine => L-Leucyl-tRNA. ATP + L-Leucine + tRNA(Leu) <=> AMP + Diphosphate + L-Leucyl-tRNA (R03657, EC 6.1.1.4). Catalysed by leucyl-tRNA synthetase: leuS (KG111_05785).
* L-Lysine => L-Lysyl-tRNA. ATP + L-Lysine + tRNA(Lys) <=> AMP + Diphosphate + L-Lysyl-tRNA (R03658, EC 6.1.1.6). Catalysed by lysyl-tRNA synthetase, class I: KG111_16255.
* L-Methionine => L-Methionyl-tRNA. ATP + L-Methionine + tRNA(Met) <=> AMP + Diphosphate + L-Methionyl-tRNA (R03659, EC 6.1.1.10). Catalysed by methionyl-tRNA synthetase: KG111_12850.
* L-Methionyl-tRNA + 10-Formyltetrahydrofolate <=> Tetrahydrofolate + N-Formylmethionyl-tRNA (R03940, EC 2.1.2.9). Catalysed by methionyl-tRNA formyltransferase: fmt (KG111_08195).
* L-Phenylalanine => L-Phenylalanyl-tRNA(Phe). ATP + L-Phenylalanine + tRNA(Phe) <=> AMP + Diphosphate + L-Phenylalanyl-tRNA(Phe) (R03660, EC 6.1.1.20). Catalysed by phenylalanyl-tRNA synthetase alpha chain: pheS (KG111_09980); phenylalanyl-tRNA synthetase beta chain: KG111_09975.
* L-Proline => L-Prolyl-tRNA(Pro). ATP + L-Proline + tRNA(Pro) <=> AMP + Diphosphate + L-Prolyl-tRNA(Pro) (R03661, EC 6.1.1.15). Catalysed by prolyl-tRNA synthetase: KG111_11350.
* L-Serine => L-Seryl-tRNA(Ser). ATP + L-Serine + tRNA(Ser) <=> AMP + Diphosphate + L-Seryl-tRNA(Ser) (R03662, EC 6.1.1.11). Catalysed by seryl-tRNA synthetase: serS (KG111_17215).
* L-Threonine => L-Threonyl-tRNA(Thr). ATP + L-Threonine + tRNA(Thr) <=> AMP + Diphosphate + L-Threonyl-tRNA(Thr) (R03663, EC 6.1.1.3). Catalysed by threonyl-tRNA synthetase: KG111_07905.
* L-Tryptophan => L-Tryptophanyl-tRNA(Trp). ATP + L-Tryptophan + tRNA(Trp) <=> AMP + Diphosphate + L-Tryptophanyl-tRNA(Trp) (R03664, EC 6.1.1.2). Catalysed by tryptophanyl-tRNA synthetase: trpS (KG111_14420).
* L-Valine => L-Valyl-tRNA(Val). ATP + L-Valine + tRNA(Val) <=> AMP + Diphosphate + L-Valyl-tRNA(Val) (R03665, EC 6.1.1.9). Catalysed by valyl-tRNA synthetase: valS (KG111_03900).
* L-Aspartate => L-Aspartyl-tRNA(Asp). tRNA(Asp) + L-Aspartate + ATP <=> L-Aspartyl-tRNA(Asp) + Diphosphate + AMP (R05577, EC 6.1.1.12). Catalysed by aspartyl-tRNA synthetase: aspS (KG111_08000).
* L-Glutamate => L-Glutamyl-tRNA(Glu). tRNA(Glu) + L-Glutamate + ATP <=> L-Glutamyl-tRNA(Glu) + Diphosphate + AMP (R05578, EC 6.1.1.17). Catalysed by glutamyl-tRNA synthetase: KG111_05090.
* L-Serine => L-Seryl-tRNA(Sec). ATP + L-Serine + tRNA(Sec) <=> AMP + Diphosphate + L-Seryl-tRNA(Sec) (R08218, EC 6.1.1.11). Catalysed by seryl-tRNA synthetase: serS.

[Other genes on the map]
* KG111_05625: tRNA-Ala [K14218]
* KG111_00065: tRNA-Ala [K14218]
* KG111_02770: tRNA-Ala [K14218]
* KG111_17140: tRNA-Arg [K14219]
* KG111_02690: tRNA-Arg [K14219]
* KG111_11600: tRNA-Arg [K14219]
* KG111_13035: tRNA-Arg [K14219]
* KG111_06070: tRNA-Asn [K14220]
* KG111_16015: tRNA-Asp [K14221]
* KG111_07620: tRNA-Cys [K14222]
* KG111_05100: tRNA-Gln [K14223]
* KG111_15215: tRNA-Gln [K14223]
* KG111_05105: tRNA-Glu [K14224]
* KG111_16020: tRNA-Glu [K14224]
* KG111_03855: tRNA-Gly [K14225]
* KG111_07625: tRNA-Gly [K14225]
* KG111_15915: tRNA-Gly [K14225]
* KG111_16640: tRNA-Gly [K14225]
* KG111_13065: tRNA-His [K14226]
* KG111_00055: tRNA-Ile [K14227]
* KG111_13205: tRNA-Leu [K14228]
* KG111_10590: tRNA-Leu [K14228]
* KG111_00180: tRNA-Leu [K14228]
* KG111_09090: tRNA-Leu [K14228]
* KG111_12640: tRNA-Leu [K14228]
* KG111_13135: tRNA-Lys [K14229]
* KG111_15980: tRNA-Lys [K14229]
* KG111_06105: tRNA-Ile [K14230]
* KG111_12240: tRNA-Met [K14230]
* KG111_02215: tRNA-Met [K14230]
* KG111_16025: tRNA-Phe [K14231]
* KG111_01480: tRNA-Pro [K14232]
* KG111_09760: tRNA-Pro [K14232]
* KG111_03860: tRNA-Pro [K14232]
* KG111_16895: tRNA-Ser [K14233]
* KG111_01435: tRNA-Ser [K14233]
* KG111_17160: tRNA-Ser [K14233]
* KG111_17150: tRNA-Ser [K14233]
* KG111_01035: tRNA-Thr [K14234]
* KG111_02210: tRNA-Thr [K14234]
* KG111_03445: tRNA-Thr [K14234]
* KG111_02250: tRNA-Trp [K14235]
* KG111_02155: tRNA-Tyr [K14236]
* KG111_07615: tRNA-Val [K14237]
* KG111_07640: tRNA-Val [K14237]
* KG111_06225: tRNA-Val [K14237]

[Compounds on the reference map, across all species]
L-Glutamate; Glycine; L-Alanine; L-Lysine; L-Aspartate; L-Arginine; L-Glutamine; L-Serine; L-Methionine; L-Tryptophan; L-Phenylalanine; L-Tyrosine; L-Cysteine; Tetrahydrofolate; L-Leucine; L-Histidine; L-Proline; L-Asparagine; L-Valine; L-Threonine; 10-Formyltetrahydrofolate; L-Isoleucine; L-Alanyl-tRNA; O-Phospho-L-serine; L-Lysyl-tRNA; L-Leucyl-tRNA; L-Arginyl-tRNA(Arg); Glutaminyl-tRNA; Glycyl-tRNA(Gly); L-Methionyl-tRNA; L-Seryl-tRNA(Ser); L-Valyl-tRNA(Val); L-Prolyl-tRNA(Pro); L-Tyrosyl-tRNA(Tyr); L-Aspartyl-tRNA(Asp); L-Glutamyl-tRNA(Glu); L-Histidyl-tRNA(His); L-Threonyl-tRNA(Thr); L-Cysteinyl-tRNA(Cys); L-Isoleucyl-tRNA(Ile); N-Formylmethionyl-tRNA; L-Asparaginyl-tRNA(Asn); L-Phenylalanyl-tRNA(Phe); L-Tryptophanyl-tRNA(Trp); L-Glutamyl-tRNA(Gln); L-Aspartyl-tRNA(Asn); L-Seryl-tRNA(Sec); L-Selenocysteinyl-tRNA(Sec); L-Pyrrolysine; O-Phosphoseryl-tRNA(Sec); O-Phosphoseryl-tRNA(Cys); L-Pyrrolysyl-tRNA(Pyl)

[Related pathways]
* Alanine, aspartate and glutamate metabolism; Glycine, serine and threonine metabolism; Cysteine and methionine metabolism; Valine, leucine and isoleucine biosynthesis; Lysine biosynthesis; Arginine and proline metabolism; Histidine metabolism; Tryptophan metabolism; Phenylalanine, tyrosine and tryptophan biosynthesis
